Nitrogen metabolism in Pseudoflavonifractor sp. An184 (metagenomic species pangenome msp_0545)
Subsystem of Gut microbiome atlas model msp_0545, a genome-scale metabolic model of Pseudoflavonifractor sp. An184 (metagenomic species pangenome msp_0545). It holds 4 reactions.
The model file names no subsystems; reactions are grouped by the subsystem or pathway that their identifiers have in BiGG, VMH, KEGG or MetaCyc, so a group may be only a fragment of its pathway.

1. Ammonia:(acceptor) oxidoreductase (rxn00109), EC 1.7.1.10, 1.7.99.1
   NADH + 2 H+ + Hydroxylamine => H2O + NAD + NH3  (cytosol)

2. Nitrile aminohydrolase (rxn00388), EC 3.5.5.1, 3.5.5.2, 3.5.5.5, 3.5.5.7
   2 H2O + R-CN <=> NH3 + Carboxylic acid  (cytosol)

3. ATP:carbamate phosphotransferase (rxn01016), EC 2.7.2.2
   ADP + Carbamoylphosphate => ATP + H+ + Carbamate  (cytosol)

4. ammonia:ferricytochrome-c oxidoreductase (rxn03978), EC 1.7.2.2
   2 H2O + NH3 + 6 Cytochrome c3+ => 8 H+ + Nitrite + 6 Cytochrome c2+  (cytosol)